# Arginine biosynthesis - Lathyrus oleraceus (garden pea)
KEGG pathway psat00220
Organism: Lathyrus oleraceus (garden pea) (Eukaryotes > Plants > Eudicots > Pea family)
Derived from the reference map by orthology, which does not show that the pathway is active here.
Class: Metabolism > Amino acid metabolism

## Ornithine biosynthesis, glutamate => ornithine (module M00028, complete in this genome)
Step 1: L-Glutamate => N-Acetyl-L-glutamate. Acetyl-CoA + L-Glutamate <=> CoA + N-Acetyl-L-glutamate (R00259, EC 2.3.1.1). Catalysed by glutamate N-acetyltransferase / amino-acid N-acetyltransferase: 127091425; amino-acid N-acetyltransferase: 127120490.
Step 2: N-Acetyl-L-glutamate => N-Acetyl-L-glutamate 5-phosphate. ATP + N-Acetyl-L-glutamate <=> ADP + N-Acetyl-L-glutamate 5-phosphate (R02649, EC 2.7.2.8). Catalysed by acetylglutamate kinase: 127085789.
Step 3: N-Acetyl-L-glutamate 5-phosphate => N-Acetyl-L-glutamate 5-semialdehyde. N-Acetyl-L-glutamate 5-semialdehyde + Orthophosphate + NADP+ <=> N-Acetyl-L-glutamate 5-phosphate + NADPH + H+ (R03443, EC 1.2.1.38). Catalysed by N-acetyl-gamma-glutamyl-phosphate reductase: 127092641.
Step 4: N-Acetyl-L-glutamate 5-semialdehyde => N-Acetylornithine. N-Acetylornithine + 2-Oxoglutarate <=> N-Acetyl-L-glutamate 5-semialdehyde + L-Glutamate (R02283, EC 2.6.1.11). Catalysed by acetylornithine aminotransferase: 127127872.
Step 5: N-Acetylornithine => L-Ornithine. N-Acetylornithine + H2O <=> Acetate + L-Ornithine (R00669, EC 3.5.1.14, 3.5.1.16). Catalysed by acetylornithine deacetylase: 127120525, 127120526; aminoacylase: 127118910, 127074689, 127098003, 127098004, 127081578. Alternatively: N-Acetylornithine + L-Glutamate <=> L-Ornithine + N-Acetyl-L-glutamate (R02282, EC 2.3.1.35). Catalysed by glutamate N-acetyltransferase / amino-acid N-acetyltransferase: 127091425.

## Arginine biosynthesis, ornithine => arginine (module M00844, complete in this genome)
Step 1: Carbamoyl phosphate + L-Ornithine => L-Citrulline. Carbamoyl phosphate + L-Ornithine <=> Orthophosphate + L-Citrulline (R01398, EC 2.1.3.3). Catalysed by ornithine carbamoyltransferase: 127097256, 127080308, 127127452, 127085521, 127086535.
Step 2: L-Citrulline + L-Aspartate => N-(L-Arginino)succinate. ATP + L-Citrulline + L-Aspartate <=> AMP + Diphosphate + N-(L-Arginino)succinate (R01954, EC 6.3.4.5). Catalysed by argininosuccinate synthase: 127073650, 127074046, 127123578, 127123582, 127084243.
Step 3: N-(L-Arginino)succinate => L-Arginine + Fumarate. N-(L-Arginino)succinate <=> Fumarate + L-Arginine (R01086, EC 4.3.2.1). Catalysed by argininosuccinate lyase: 127112369, 127088268, 127101706.

## Ornithine-ammonia cycle (module M00978, partly present)
Step 1: Ammonia => L-Glutamine. ATP + L-Glutamate + Ammonia <=> ADP + Orthophosphate + L-Glutamine (R00253, EC 6.3.1.2). Catalysed by glutamine synthetase: 127118375, 127078814, 127101383, 127102829, 127083789.
Step 2: L-Glutamine => Carbamoyl phosphate. 2 ATP + L-Glutamine + HCO3- + H2O <=> 2 ADP + Orthophosphate + L-Glutamate + Carbamoyl phosphate (R00575, EC 6.3.5.5). Catalysed by carbamoyl-phosphate synthase large subunit: 127087011; carbamoyl-phosphate synthase small subunit: 127079952.
Step 3: Carbamoyl phosphate => L-Citrulline. Reaction R01398 (127097256, 127080308, 127127452, 127085521, 127086535), as in step 1 of module M00844.
Step 4: L-Citrulline => N-(L-Arginino)succinate. Reaction R01954 (127073650, 127074046, 127123578, 127123582, 127084243), as in step 2 of module M00844.
Step 5: N-(L-Arginino)succinate => L-Arginine. Reaction R01086 (127112369, 127088268, 127101706), as in step 3 of module M00844.
Step 6: L-Arginine => CO2 + Ammonia. Reaction R13308. No gene is listed for this step.

## Further reactions
- N-Acetyl-L-citrulline => L-Citrulline. N-Acetyl-L-citrulline + H2O <=> Acetate + L-Citrulline (R09107, EC 3.5.1.16). Catalysed by acetylornithine deacetylase: 127120525, 127120526.
- L-Arginine => L-Ornithine + Urea. L-Arginine + H2O <=> L-Ornithine + Urea (R00551, EC 3.5.3.1). Catalysed by arginase: 127096784, 127096785, 127096786, 127106415, 127107538.
- L-Glutamate <=> Ammonia. L-Glutamate + NAD+ + H2O <=> 2-Oxoglutarate + Ammonia + NADH + H+ (R00243, EC 1.4.1.3). Catalysed by glutamate dehydrogenase (NAD(P)+): 127074247, 127120570, 127125929, 127126644.
- L-Glutamate <=> Ammonia. L-Glutamate + NADP+ + H2O <=> 2-Oxoglutarate + Ammonia + NADPH + H+ (R00248, EC 1.4.1.3, 1.4.1.4). Catalysed by glutamate dehydrogenase (NAD(P)+): 127074247, 127120570, 127125929, 127126644; glutamate dehydrogenase (NADP+): 127076427.
- L-Arginine <=> L-Citrulline. 2 L-Arginine + 4 Oxygen + 3 NADPH + 3 H+ <=> 2 Nitric oxide + 2 L-Citrulline + 3 NADP+ + 4 H2O (R00557, EC 1.14.13.39). Catalysed by nitric oxide-associated protein 1, plant: 127100452.
- L-Glutamine => Ammonia. L-Glutamine + H2O <=> L-Glutamate + Ammonia (R00256, EC 6.3.5.5). Catalysed by carbamoyl-phosphate synthase large subunit: 127087011; carbamoyl-phosphate synthase small subunit: 127079952.
- Urea => Ammonia + HCO3-. Urea + 2 H2O <=> HCO3- + 2 Ammonia (R13420, EC 3.5.1.5). Catalysed by urease: 127083086.
- 2-Oxoglutarate => L-Glutamate. L-Alanine + 2-Oxoglutarate <=> Pyruvate + L-Glutamate (R00258, EC 2.6.1.2). Catalysed by alanine transaminase: 127076200; glutamate--glyoxylate aminotransferase: 127119265.
- 2-Oxoglutarate => L-Glutamate. L-Aspartate + 2-Oxoglutarate <=> Oxaloacetate + L-Glutamate (R00355, EC 2.6.1.1). Catalysed by aspartate aminotransferase, chloroplastic: 127098047; aspartate aminotransferase, cytoplasmic: 127084859; aspartate aminotransferase, mitochondrial: 127107436.

## Compounds on the reference map, across all species
CO2; Ammonia; L-Glutamate; 2-Oxoglutarate; L-Aspartate; L-Arginine; L-Glutamine; L-Ornithine; Urea; Fumarate; Carbamoyl phosphate; L-Citrulline; N-Acetylornithine; N-Acetyl-L-glutamate; Urea-1-carboxylate; N-Acetyl-L-glutamate 5-semialdehyde; N-(L-Arginino)succinate; N-Acetyl-L-glutamate 5-phosphate; N-Acetyl-L-citrulline; LysW-L-glutamate; LysW-L-glutamyl 5-phosphate; LysW-L-glutamate 5-semialdehyde; LysW-L-ornithine

## Modules complete in this genome
- Ornithine biosynthesis, glutamate => ornithine (M00028)
- Arginine biosynthesis, ornithine => arginine (M00844)

## Related pathways
- Citrate cycle (TCA cycle); Pyrimidine metabolism; Alanine, aspartate and glutamate metabolism; Arginine and proline metabolism; D-Amino acid metabolism; Nitrogen metabolism
